Pathway: Lysine degradation - Brenneria goodwinii
KEGG pathway bgj00310
Organism: Brenneria goodwinii (Prokaryotes > Bacteria > Enterobacteria > Brenneria)
The steps and any description are KEGG's general ones. This genome's genes are matched to them by orthology.
Only part of this genome's gene assignments is listed here.
Class: Metabolism > Amino acid metabolism

Reactions
* 5-Oxopentanoate <=> Glutarate. 5-Oxopentanoate + NAD+ + H2O <=> Glutarate + NADH + H+ (R02401, EC 1.2.1.20). Catalysed by succinate-semialdehyde dehydrogenase / glutarate-semialdehyde dehydrogenase: gabD (AWC36_07140), AWC36_08445.
* Acetoacetyl-CoA => Acetyl-CoA. 2 Acetyl-CoA <=> CoA + Acetoacetyl-CoA (R00238, EC 2.3.1.9). Catalysed by acetyl-CoA C-acetyltransferase: AWC36_04205, AWC36_10205, AWC36_12585.
* L-Lysine <=> D-Lysine (R00460, EC 5.1.1.10). Catalysed by amino-acid racemase: AWC36_12295.
* Delta1-Piperideine-2-carboxylate => L-Pipecolate. L-Pipecolate + NADP+ <=> Delta1-Piperideine-2-carboxylate + NADPH + H+ (R02203, EC 1.5.1.1). Catalysed by 1-piperideine-2-carboxylate/1-pyrroline-2-carboxylate reductase [NAD(P)H]: AWC36_18660.
* [Dihydrolipoyllysine-residue succinyltransferase] S-glutaryldihydrolipoyllysine => Glutaryl-CoA. Glutaryl-CoA + Enzyme N6-(dihydrolipoyl)lysine <=> CoA + [Dihydrolipoyllysine-residue succinyltransferase] S-glutaryldihydrolipoyllysine (R02571, EC 2.3.1.61). Catalysed by 2-oxoglutarate dehydrogenase E2 component (dihydrolipoamide succinyltransferase): AWC36_11905.
* Enzyme N6-(dihydrolipoyl)lysine => Enzyme N6-(lipoyl)lysine. Enzyme N6-(dihydrolipoyl)lysine + NAD+ <=> Enzyme N6-(lipoyl)lysine + NADH + H+ (R07618, EC 1.8.1.4). Catalysed by dihydrolipoyl dehydrogenase: AWC36_22975, AWC36_23060.
* Cadaverine => 5-Aminopentanal. Cadaverine + 2-Oxoglutarate <=> 5-Aminopentanal + L-Glutamate (R12214, EC 2.6.1.82). Catalysed by putrescine aminotransferase: AWC36_10510.
* 5-Aminopentanal => 5-Aminopentanoate. 5-Aminopentanal + NAD+ + H2O <=> 5-Aminopentanoate + NADH + H+ (R12215, EC 1.2.1.19). Catalysed by aminobutyraldehyde dehydrogenase: AWC36_10515.
* (S)-5-Amino-3-oxohexanoic acid => Acetoacetate + L-3-Aminobutyryl-CoA. (S)-5-Amino-3-oxohexanoic acid + Acetyl-CoA <=> L-3-Aminobutyryl-CoA + Acetoacetate (R10564, EC 2.3.1.247). Catalysed by 3-keto-5-aminohexanoate cleavage enzyme: AWC36_10235.
* Acetoacetate + Butanoyl-CoA => Acetoacetyl-CoA. Butanoyl-CoA + Acetoacetate <=> Butanoic acid + Acetoacetyl-CoA (R01365, EC 2.8.3.9). Catalysed by acetate CoA/acetoacetate CoA-transferase alpha subunit: AWC36_10225, AWC36_12600; acetate CoA/acetoacetate CoA-transferase beta subunit: AWC36_10220, AWC36_12595.
* D-Lysine <=> 6-Amino-2-oxohexanoate. D-Lysine + 2-Oxo acid <=> 6-Amino-2-oxohexanoate + D-Amino acid (R02851, EC 2.6.1.21). Catalysed by D-alanine transaminase: AWC36_02800.
* Delta1-Piperideine-2-carboxylate => L-Pipecolate. L-Pipecolate + NAD+ <=> Delta1-Piperideine-2-carboxylate + NADH + H+ (R02201, EC 1.5.1.1). Catalysed by 1-piperideine-2-carboxylate/1-pyrroline-2-carboxylate reductase [NAD(P)H]: AWC36_18660.
* L-Hydroxylysine => 5-Phosphooxy-L-lysine. GTP + L-Hydroxylysine <=> GDP + 5-Phosphooxy-L-lysine (R03378, EC 2.7.1.81). Catalysed by hydroxylysine kinase: AWC36_10295.
